SRR22360817_bin.21 (ParkinsonLab/Chicken_microbiome): streptomycin biosynthesis
Organism: Candidatus Gallimonas intestinavium
5 reactions and 2 genes.

- Glucose-1-phosphate <=> D-glucose-6-phosphate in the cytosol. alpha-D-Glucose 1-phosphate 1,6-phosphomutase (EC 5.4.2.2, 2.7.5.1), encoded by k141_183335_21877_23436 or k141_37060_6054_7574.
- Ribose 1-phosphate <=> ribose-5-phosphate in the cytosol. D-Ribose 1,5-phosphomutase (EC 5.4.2.2, 2.7.5.1), encoded by k141_183335_21877_23436 or k141_37060_6054_7574.
- alpha-D-Hexose 1-phosphate <=> alpha-D-Hexose 6-phosphate in the cytosol. alpha-D-Hexose 1-phosphate 1,6-phosphomutase (EC 5.4.2.2, 2.7.5.1), encoded by k141_183335_21877_23436 or k141_37060_6054_7574.
- Glucose-1-phosphate <=> beta-D-Glucose 6-phosphate in the cytosol. alpha-D-glucose 1,6-phosphomutase (EC 5.4.2.2, 2.7.5.1), encoded by k141_183335_21877_23436 or k141_37060_6054_7574.
- Ribose 1-phosphate <=> alpha-D-Ribose 5-phosphate in the cytosol. D-Ribose 1,5-phosphomutase (EC 5.4.2.2, 2.7.5.1), encoded by k141_183335_21877_23436 or k141_37060_6054_7574.